One subsystem of EMBL GEMs Desulfurivibrio alkaliphilus AHT 2, a genome-scale metabolic model of Desulfurivibrio alkaliphilus AHT 2: 23 reactions and 23 genes.
The model file names no subsystems; reactions are grouped by the subsystem or pathway that their identifiers have in BiGG, VMH, KEGG or MetaCyc, so a group may be only a fragment of its pathway.

- D-Erythrose 4-phosphate + H2O + Phosphoenolpyruvate -> 2-Dehydro-3-deoxy-D-arabino-heptonate 7-phosphate + Phosphate in the cytosol. 3-deoxy-D-arabino-heptulosonate 7-phosphate synthetase (EC 2.5.1.54), encoded by WP_013164194.1.
- 2-Dehydro-3-deoxy-D-arabino-heptonate 7-phosphate -> 3-Dehydroquinate + Phosphate in the cytosol. 3-dehydroquinate synthase (EC 4.2.3.4), encoded by WP_013162536.1.
- Nicotinamide adenine dinucleotide + Quinate <-> 3-Dehydroquinate + 2 H+ + Nicotinamide adenine dinucleotide - reduced in the cytosol. Quinate dehydrogenase (EC 1.1.1.282), no gene assigned.
- H+ + Indolepyruvate <-> CO2 + Indole 3 acetaldehyde in the cytosol. Indole 3 pyruvate decarboxylase (EC 4.1.1.74), no gene assigned.
- Coenzyme A + Indolepyruvate + Ferredoxin (oxidized form 4:2) <-> CO2 + H+ + Ferredoxin (reduced form 4:2) + S-2-(indol-3-yl)acetyl-CoA in the cytosol. Indolepyruvate ferredoxin oxidoreductase, encoded by WP_013162352.1 and WP_013162353.1.
- Coenzyme A + Phenylpyruvate + Ferredoxin (oxidized form 4:2) <-> CO2 + H+ + Phenylacetyl-CoA + Ferredoxin (reduced form 4:2) in the cytosol. Indolepyruvate ferredoxin oxidoreductase (phenylpyvurate), encoded by WP_013162352.1 and WP_013162353.1.
- 3-(4-Hydroxyphenyl)pyruvate + Coenzyme A + Ferredoxin (oxidized form 4:2) <-> CO2 + H+ + 4 Hydroxyphenylacetyl CoA C29H42N7O18P3S + Ferredoxin (reduced form 4:2) in the cytosol. Indolepyruvate ferredoxin oxidoreductase (hydroxyphenylpyvurate), encoded by WP_013162352.1 and WP_013162353.1.
- 2-Oxoglutarate + L-Phenylalanine <-> L-Glutamate + Phenylpyruvate in the cytosol. Phenylalanine transaminase (EC 2.6.1.9), encoded by WP_013162343.1 or WP_013162593.1 or WP_013163874.1 or WP_013164836.1.
- 2-Oxoglutarate + L-Tyrosine <-> 3-(4-Hydroxyphenyl)pyruvate + L-Glutamate in the cytosol. Tyrosine transaminase (EC 2.6.1.1, 2.6.1.5, 2.6.1.57), encoded by WP_013162343.1 or WP_013162593.1 or WP_013163874.1 or WP_013164836.1.
- 3-Dehydroshikimate + H+ + Nicotinamide adenine dinucleotide phosphate - reduced <-> Nicotinamide adenine dinucleotide phosphate + Shikimate in the cytosol. Shikimate dehydrogenase (EC 1.1.1.282), encoded by WP_013162257.1.
- ATP + Shikimate -> ADP + H+ + Shikimate 5-phosphate in the cytosol. Shikimate kinase (EC 2.7.1.71), encoded by WP_013164280.1.
- Phosphoenolpyruvate + Shikimate 5-phosphate <-> 5-O-(1-Carboxyvinyl)-3-phosphoshikimate + Phosphate in the cytosol. 3-phosphoshikimate 1-carboxyvinyltransferase (EC 2.5.1.19), encoded by WP_013162256.1.
- 5-O-(1-Carboxyvinyl)-3-phosphoshikimate -> Chorismate + Phosphate in the cytosol. Chorismate synthase (EC 4.2.3.5), encoded by WP_013164281.1.
- Chorismate + L-Glutamine -> Anthranilate + L-Glutamate + H+ + Pyruvate in the cytosol. Anthranilate synthase (EC 4.1.3.27), encoded by WP_013162557.1 or WP_013162685.1 or (WP_013162684.1 and WP_013162685.1).
- Anthranilate + 5-Phospho-alpha-D-ribose 1-diphosphate -> Diphosphate + N-(5-Phospho-D-ribosyl)anthranilate in the cytosol. Anthranilate phosphoribosyltransferase (EC 2.4.2.18), encoded by WP_013162685.1 or WP_013162686.1.
- N-(5-Phospho-D-ribosyl)anthranilate -> 1-(2-Carboxyphenylamino)-1-deoxy-D-ribulose 5-phosphate in the cytosol. Phosphoribosylanthranilate isomerase (irreversible) (EC 5.3.1.24), encoded by WP_013162688.1.
- 1-(2-Carboxyphenylamino)-1-deoxy-D-ribulose 5-phosphate + H+ -> C'-(3-Indolyl)-glycerol 3-phosphate + CO2 + H2O in the cytosol. Indole-3-glycerol-phosphate synthase (EC 4.1.1.48), encoded by WP_013162687.1.
- C'-(3-Indolyl)-glycerol 3-phosphate + L-Serine -> Glyceraldehyde 3-phosphate + H2O + L-Tryptophan in the cytosol. Tryptophan synthase (indoleglycerol phosphate) (EC 4.2.1.20), encoded by WP_013163588.1 or (WP_013163142.1 and WP_013163589.1) or (WP_013163588.1 and WP_013163589.1).
- C'-(3-Indolyl)-glycerol 3-phosphate -> Glyceraldehyde 3-phosphate + Indole in the cytosol. Tryptophan synthase (indoleglycerol phosphate) (EC 4.2.1.20), encoded by WP_013163589.1 or (WP_013163588.1 and WP_013163589.1).
- Indole + L-Serine -> H2O + L-Tryptophan in the cytosol. Tryptophan synthase (indole) (EC 4.2.1.20), encoded by WP_013163142.1 or WP_013163588.1 or (WP_013163588.1 and WP_013163589.1).
- Chorismate -> Prephenate in the cytosol. Chorismate mutase (EC 5.4.99.5), encoded by WP_013162671.1 or WP_013162856.1.
- H+ + Prephenate -> CO2 + H2O + Phenylpyruvate in the cytosol. Prephenate dehydratase (EC 4.2.1.91), encoded by WP_013162671.1 or WP_013162856.1.
- H2O + Phosphotyrosine -> Phosphate + L-Tyrosine in the periplasm. Phospho-L-tyrosine phosphatase (periplasmic), no gene assigned.

Subsystem: Tyrosine, Tryptophan, and Phenylalanine Metabolism